A KEGG organism pathway
Organism: Chlorobaculum parvum (Prokaryotes > Bacteria > Chlorobiota > Chlorobaculum)
Derived from the reference map by orthology, which does not show that the pathway is active here.

Reaction sequence 1:
Step 1: D-Fructose 6-phosphate <=> D-Mannose 6-phosphate. D-Mannose 6-phosphate <=> D-Fructose 6-phosphate (R00772, EC 5.3.1.8). Catalysed by mannose-1-phosphate guanylyltransferase / mannose-6-phosphate isomerase: Cpar_1728.
Step 2: D-Mannose 6-phosphate <=> D-Mannose 1-phosphate (R01818, EC 5.4.2.8). Catalysed by phosphomannomutase: Cpar_1774.
Step 3: D-Mannose 1-phosphate => GDP-mannose. GTP + D-Mannose 1-phosphate <=> Diphosphate + GDP-mannose (R00885, EC 2.7.7.13). Catalysed by mannose-1-phosphate guanylyltransferase: Cpar_1930; mannose-1-phosphate guanylyltransferase: Cpar_0207; mannose-1-phosphate guanylyltransferase / mannose-6-phosphate isomerase: Cpar_1728.

Further reactions:
- D-Fructose 6-phosphate => D-Fructose 1,6-bisphosphate. ATP + D-Fructose 6-phosphate <=> ADP + D-Fructose 1,6-bisphosphate (R00756, EC 2.7.1.11). Catalysed by 6-phosphofructokinase 1: Cpar_1530; ATP-dependent phosphofructokinase / diphosphate-dependent phosphofructokinase: Cpar_1784.
- D-Fructose 1,6-bisphosphate => D-Fructose 6-phosphate. D-Fructose 1,6-bisphosphate + H2O <=> D-Fructose 6-phosphate + Orthophosphate (R00762, EC 3.1.3.11). Catalysed by fructose-1,6-bisphosphatase I: Cpar_1682.
- D-Fructose 6-phosphate <=> D-Fructose 1,6-bisphosphate. Diphosphate + D-Fructose 6-phosphate <=> Orthophosphate + D-Fructose 1,6-bisphosphate (R00764, EC 2.7.1.90). Catalysed by ATP-dependent phosphofructokinase / diphosphate-dependent phosphofructokinase: Cpar_1784.
- D-Fructose 1,6-bisphosphate <=> D-Glyceraldehyde 3-phosphate. D-Fructose 1,6-bisphosphate <=> Glycerone phosphate + D-Glyceraldehyde 3-phosphate (R01068, EC 4.1.2.13). Catalysed by fructose-bisphosphate aldolase, class I: Cpar_0413; fructose-bisphosphate aldolase, class II: Cpar_0983.
- D-Glyceraldehyde 3-phosphate <=> Glycerone phosphate (R01015, EC 5.3.1.1). Catalysed by triosephosphate isomerase (TIM): Cpar_1541.
- D-Fructose 1-phosphate <=> Glycerone phosphate + D-Glyceraldehyde (R02568, EC 4.1.2.13). Catalysed by fructose-bisphosphate aldolase, class I: Cpar_0413; fructose-bisphosphate aldolase, class II: Cpar_0983.
- D-Fructose => D-Fructose 1-phosphate. Protein N(pi)-phospho-L-histidine + D-Fructose <=> Protein histidine + D-Fructose 1-phosphate (R03232, EC 2.7.1.202). Catalysed by fructose PTS system EIIA component: Cpar_1799.
- D-Allose 6-phosphate <=> D-Allulose 6-phosphate (R09030, EC 5.3.1.6). Catalysed by ribose 5-phosphate isomerase B: Cpar_0980.

The pathway described above: Fructose and mannose metabolism - Chlorobaculum parvum
KEGG pathway cpc00051
Class: Metabolism > Carbohydrate metabolism

Modules complete in this genome:
- GDP-Man biosynthesis, Fru-6P => GDP-Man (M01000)
